AGORA2 Bacteroides sp 1 1 6: Inositol phosphate metabolism
Organism: Bacteroides sp 1 1 6
5 reactions and 7 genes.

- 1D-myo-inositol 1-phosphate(2-) <=> D-Glucose 6-phosphate in the cytosol. Myo-inositol-1-phosphate isomerase (EC 5.5.1.4), encoded by 469586.3.peg.4571. MetaNetX MNXR69445.
- H2O + 1D-myo-inositol 1-phosphate(2-) => myo-inositol + phosphate in the cytosol. Myo-Inositol 1-Phosphatase (EC 3.1.3.25), encoded by 469586.3.peg.1539. Rhea 27673; KEGG R01185; MetaNetX MNXR101570.
- myo-inositol + NAD+ => 2-Inosose + H+ + NADH in the cytosol. inositol 2 dehydrogenase (EC 1.1.1.18), encoded by 469586.3.peg.2711 or 469586.3.peg.3373 or 469586.3.peg.4215 or (469586.3.peg.5206 and 469586.3.peg.5207). MetaNetX MNXR3109.
- H2O + 1D-myo-inositol 3-phosphate(2-) => myo-inositol + phosphate in the cytosol. Myo-Inositol 3-Phosphatase (EC 3.1.3.25), encoded by 469586.3.peg.1539. Rhea 30742; KEGG R01187; MetaNetX MNXR101574.
- H2O + 1D-myo-inositol 4-phosphate(2-) => myo-inositol + phosphate in the cytosol. Myo-Inositol 4-Phosphatase (EC 3.1.3.25), encoded by 469586.3.peg.1539. Rhea 30738; KEGG R01186; MetaNetX MNXR101579.